Selenocysteinyl-tRNA(Sec) biosynthesis in Rhodothalassium salexigens DSM 2132

Class: Aminoacyl-tRNA biosynthesis. Proteins placed by automatic annotation (unreviewed entries).

Sub-pathway: L-seryl-tRNA(Sec) from L-serine and tRNA(Sec)
Step 1 of 1: serine--tRNA ligase (EC 6.1.1.11). Genes: serS (EV659_101405, A0A4R2PWH0)
  tRNA(Sec) + L-serine + ATP = L-seryl-tRNA(Sec) + AMP + diphosphate + H(+) [RHEA:42580]
  tRNA(Ser) + L-serine + ATP = L-seryl-tRNA(Ser) + AMP + diphosphate + H(+) [RHEA:12292]
